MapMan bin: Cell wall organisation > lignin > monolignol biosynthesis > cinnamoyl-CoA reductase (CCR)
Species: Asparagus officinalis
Database: MapMan bin assignment (PLAZA 5.0)
Identifier: 21.6.1.5
Parent bin: Cell wall organisation > lignin > monolignol biosynthesis

Genes assigned to this bin (2):
- evm.TU.AsparagusV1_01.9.V1.1
- evm.TU.AsparagusV1_05.3376.V1.1
